Monobactam biosynthesis - Christiangramia forsetii
KEGG pathway gfo00261
Organism: Christiangramia forsetii (Prokaryotes > Bacteria > Bacteroidota > Christiangramia)
Derived from the reference map by orthology, which does not show that the pathway is active here.
Class: Metabolism > Biosynthesis of other secondary metabolites

Monobactams are beta-lactam antibiotics containing a monocyclic beta-lactam nucleus, which is structurally different from penicillin and cephalosporin core structures with another fused ring. This diagram shows biosynthesis of nocardicin A, a naturally occurring monobactam, via the pentapeptide formed by condensation of L-4-hydroxyphenylglycine (L-pHPG), L-arginine and L-serine. Other naturally occurring monobactams are also shown but the biosynthetic pathway is not yet fully characterized. Sulfazecin and other 3-aminomonobactamic acid derivatives are derived from serine or threonine, and tabtoxinine-beta-lactam is a phytotoxin. Aztreonam, a synthetic monobactam originally isolated as SQ 26,180 from Chromobacterium violaceum, is the first clinically used monobactam.

Reactions:
- L-Aspartate => 4-Phospho-L-aspartate. ATP + L-Aspartate <=> ADP + 4-Phospho-L-aspartate (R00480, EC 2.7.2.4). Catalysed by aspartate kinase: lysC (GFO_1550), lysC (GFO_3518); bifunctional aspartokinase / homoserine dehydrogenase 1: thrA (GFO_1970).
- Sulfate => Adenylyl sulfate. ATP + Sulfate <=> Diphosphate + Adenylyl sulfate (R00529, EC 2.7.7.4). Catalysed by sulfate adenylyltransferase subunit 1: cysN (GFO_0325); sulfate adenylyltransferase subunit 2: cysD (GFO_0324).
- Pyruvate + L-Aspartate 4-semialdehyde => (2S,4S)-4-Hydroxy-2,3,4,5-tetrahydrodipicolinate. L-Aspartate 4-semialdehyde + Pyruvate <=> (2S,4S)-4-Hydroxy-2,3,4,5-tetrahydrodipicolinate + H2O (R10147, EC 4.3.3.7). Catalysed by 4-hydroxy-tetrahydrodipicolinate synthase: dapA (GFO_0647).
- (2S,4S)-4-Hydroxy-2,3,4,5-tetrahydrodipicolinate => 2,3,4,5-Tetrahydrodipicolinate. 2,3,4,5-Tetrahydrodipicolinate + NAD+ + H2O <=> (2S,4S)-4-Hydroxy-2,3,4,5-tetrahydrodipicolinate + NADH + H+ (R04198, EC 1.17.1.8). Catalysed by 4-hydroxy-tetrahydrodipicolinate reductase: dapB (GFO_0803).
- (2S,4S)-4-Hydroxy-2,3,4,5-tetrahydrodipicolinate => 2,3,4,5-Tetrahydrodipicolinate. 2,3,4,5-Tetrahydrodipicolinate + NADP+ + H2O <=> (2S,4S)-4-Hydroxy-2,3,4,5-tetrahydrodipicolinate + NADPH + H+ (R04199, EC 1.17.1.8). Catalysed by 4-hydroxy-tetrahydrodipicolinate reductase: dapB.

Other genes on the map:
- asd (GFO_3351): aspartate-semialdehyde dehydrogenase [K00133; EC 1.2.1.11]

Compounds on the reference map, across all species:
S-Adenosyl-L-methionine; Pyruvate; L-Aspartate; Sulfate; L-Arginine; L-Serine; L-Tyrosine; L-Threonine; Adenylyl sulfate; L-Aspartate 4-semialdehyde; Isonocardicin A; 3-(4-Hydroxyphenyl)pyruvate; Nocardicin E; Nocardicin A; 4-Phospho-L-aspartate; (S)-4-Hydroxymandelate; 4-Hydroxyphenylglyoxylate; 2,3,4,5-Tetrahydrodipicolinate; N-Acetyl-L-2-amino-6-oxopimelate; L-4-Hydroxyphenylglycine; SQ 26180; Nocardicin C; Isonocardicin C; Nocardicin G; (2S,4S)-4-Hydroxy-2,3,4,5-tetrahydrodipicolinate; C20911; C20912; C20913; C20914; C20915; C20916; Tabtoxin; Tabtoxinine-beta-lactam; Isotabtoxin; Tabtoxinine-delta-lactam; N1-Acetyl-tabtoxinine-beta-lactam; Sulfazecin; MM 42842; 3alpha-Hydroxy-3-aminoacylmonobactamic acid

Related pathways:
- Alanine, aspartate and glutamate metabolism; Glycine, serine and threonine metabolism; Lysine biosynthesis; Phenylalanine, tyrosine and tryptophan biosynthesis
